Organism: Zea mays M37W
Source: MaizeGDB_E2P2_M37W E2P2 pathway table (computationally predicted pathway/genome database)

Reactions in order:
1. acetyl-CoA + a [carboxyl-carrier protein dimer]-N6-carboxybiotinyl-L-lysine => malonyl-CoA + a [biotin carboxyl-carrier-protein dimer]-N6-biotinyl-L-lysine (EC 2.1.3.15)
   no enzyme is linked to this step in the database
2. malonyl-CoA + a soluble [acyl-carrier protein] => coenzyme A + a malonyl-[acp] (EC 2.3.1.39)
   no enzyme is linked to this step in the database
3. acetyl-CoA + a malonyl-[acp] + H+ => an acetoacetyl-[acp] + coenzyme A + CO2 (EC 2.3.1.180)
   enzyme: beta-ketoacyl-[acyl-carrier-protein] synthase III, encoded by Zm00032ab071270, Zm00032ab201530, Zm00032ab425210, Zm00032ab451650

Genes (4): Zm00032ab071270, Zm00032ab201530, Zm00032ab425210, Zm00032ab451650

The pathway described above is: fatty acid biosynthesis initiation I

Identifier: PWY-4381
Synonyms: de novo fatty acid biosynthesis, initial reactions; fatty acid biosynthesis initiation (bacteria and plants)
Pathway class: Fatty Acid Biosynthesis Initiation
Linked pathways: an acetoacetyl-[acp] -> palmitate biosynthesis II (bacteria and plants) -> fatty acid elongation -- saturated; acetyl-CoA -> pyruvate decarboxylation to acetyl CoA
Evidence in the reference record: experimental

Summary (from the reference record of this pathway):
Plant fatty acids are synthesized mainly in leaf mesophyll cells, seeds, and oil-accumulating fruits. The process occurs mainly in plastids, although mitochondria are also capable of synthesizing fatty acids [PMID 14660674]. The initial condensation of an acetyl group and a malonyl group to give rise to acetoacetyl-ACP is carried out by the condensing enzyme β-ketoacyl-[acp] synthase III. This plant enzyme specifically uses a malonyl-[acp] and acetyl-CoA. There is no evidence for the existence of a other enzymes capable of using acetyl-ACP, as seen in bacteria (see superpathway of fatty acid biosynthesis initiation) [PMID 12624762]. acetyl-CoA carboxylase complex is the controlling point for the flux of carbon into lipids. It is a biotin-containing multi-enzyme complex with two activities, biotin carboxylase and carboxyl transferase, catalyzing two half reactions condensing HCO3- with acetyl-CoA to yield malonyl-CoA: 1) a [biotin carboxyl-carrier-protein dimer]-N6-biotinyl-L-lysine + hydrogen carbonate + ATP => phosphate + a [carboxyl-carrier protein dimer]-N6-carboxybiotinyl-L-lysine + ADP + H+ (biotin carboxylase) 2) acetyl-CoA + a [carboxyl-carrier protein dimer]-N6-carboxybiotinyl-L-lysine => malonyl-CoA + a [biotin carboxyl-carrier-protein dimer]-N6-biotinyl-L-lysine (carboxyl transferase) Plants generally have two isoforms of acetyl-CoA carboxylase, the heteromeric form and the homomeric form. The heteromeric form (seen here) is plastid-localized and is involved in fatty acid biosynthesis. The homomeric form is cytosolic and is involved in very-long-chain fatty acid biosynthesis and synthesis of flavonoids.
